L-threonine biosynthesis in Leadbettera azotonutricia ZAS-9

Class: Amino-acid biosynthesis. Proteins placed by automatic annotation (unreviewed entries).

Sub-pathway: L-threonine from L-aspartate
Step 1 of 5: aspartate kinase (EC 2.7.2.4). Genes: TREAZ_1303 (F5YG04)
  L-aspartate + ATP = 4-phospho-L-aspartate + ADP [RHEA:23776]
Step 1 of 5: aspartate kinase (EC 2.7.2.4); homoserine dehydrogenase (EC 1.1.1.3). Genes: TREAZ_0461 (F5YCA8)
  L-aspartate + ATP = 4-phospho-L-aspartate + ADP [RHEA:23776]
  L-homoserine + NAD(+) = L-aspartate 4-semialdehyde + NADH + H(+) [RHEA:15757]
  L-homoserine + NADP(+) = L-aspartate 4-semialdehyde + NADPH + H(+) [RHEA:15761]
Step 5 of 5: threonine synthase (EC 4.2.3.1). Genes: thrC_1 (TREAZ_2723, F5YDP2)
  O-phospho-L-homoserine + H2O = L-threonine + phosphate [RHEA:10840]

Not placed at a step:
Other members. Genes: asd (TREAZ_1307, F5YG00)
